Organism: Petunia inflata
Source: PlantRegMap
Method: promoter scan with the factor's binding motif, no further support

Genes with the motif in their promoter (373):
Peinf101Ctg12605221g00001, Peinf101Ctg12605525g00001, Peinf101Ctg12843569g00001, Peinf101Ctg13479102g00001, Peinf101Ctg13487226g00004, Peinf101Ctg13560274g00001, Peinf101Ctg13729226g00004, Peinf101Ctg13797107g00003, Peinf101Scf00001g24017, Peinf101Scf00001g28004, Peinf101Scf00001g29026, Peinf101Scf00013g00008, Peinf101Scf00013g08009, Peinf101Scf00014g10009, Peinf101Scf00019g06018, Peinf101Scf00019g25010, Peinf101Scf00019g25048, Peinf101Scf00022g03020, Peinf101Scf00035g04012, Peinf101Scf00035g39019, Peinf101Scf00037g09002, Peinf101Scf00038g06002, Peinf101Scf00047g04025, Peinf101Scf00049g10024, Peinf101Scf00049g11030,
Peinf101Scf00049g16056, Peinf101Scf00049t06001, Peinf101Scf00055g02007, Peinf101Scf00056g01005, Peinf101Scf00056g11020, Peinf101Scf00056g11022, Peinf101Scf00056g14002, Peinf101Scf00071g01017, Peinf101Scf00080g01002, Peinf101Scf00085g21007, Peinf101Scf00089g03010, Peinf101Scf00091g24002, Peinf101Scf00091g27006, Peinf101Scf00094g05017, Peinf101Scf00095g06008, Peinf101Scf00118g00003, Peinf101Scf00122g00023, Peinf101Scf00122g01016, Peinf101Scf00128g00015, Peinf101Scf00129g01021, Peinf101Scf00133g02003, Peinf101Scf00137g08009, Peinf101Scf00140g06006, Peinf101Scf00140g33011, Peinf101Scf00141g02012,
Peinf101Scf00145g05003, Peinf101Scf00146g02007, Peinf101Scf00146g11024, Peinf101Scf00146g18044, Peinf101Scf00149g00001, Peinf101Scf00152g12005, Peinf101Scf00152g14002, Peinf101Scf00160g07007, Peinf101Scf00160g12009, Peinf101Scf00168t10001, Peinf101Scf00168t10002, Peinf101Scf00173g01003, Peinf101Scf00175g01039, Peinf101Scf00175g06016, Peinf101Scf00182g04006, Peinf101Scf00183g01010, Peinf101Scf00184g00010, Peinf101Scf00185g04019, Peinf101Scf00192g10048, Peinf101Scf00199g01006, Peinf101Scf00203g05005, Peinf101Scf00204g04003, Peinf101Scf00218g00010, Peinf101Scf00221g11017, Peinf101Scf00229g20026,
Peinf101Scf00231g00009, Peinf101Scf00232g04012, Peinf101Scf00236g18012, Peinf101Scf00244g19004, Peinf101Scf00251g13017, Peinf101Scf00255g03015, Peinf101Scf00267g03009, Peinf101Scf00267g21025, Peinf101Scf00284g02003, Peinf101Scf00284g02012, Peinf101Scf00284g02022, Peinf101Scf00284g04028, Peinf101Scf00286t09002, Peinf101Scf00287g04016, Peinf101Scf00295g00002, Peinf101Scf00297g02013, Peinf101Scf00300g01003, Peinf101Scf00300g09001, Peinf101Scf00302g02011, Peinf101Scf00339g06026, Peinf101Scf00357g11007, Peinf101Scf00358g02011, Peinf101Scf00359g06035, Peinf101Scf00373g09022, Peinf101Scf00373g12022,
Peinf101Scf00373g34003, Peinf101Scf00381g15027, Peinf101Scf00384g05015, Peinf101Scf00387g01010, Peinf101Scf00395g04020, Peinf101Scf00395g06064, Peinf101Scf00400g00006, Peinf101Scf00405g13003, Peinf101Scf00413g01023, Peinf101Scf00415g08005, Peinf101Scf00428g00016, Peinf101Scf00434g11042, Peinf101Scf00439g01012, Peinf101Scf00439g01018, Peinf101Scf00447g04018, Peinf101Scf00447g04020, Peinf101Scf00452g02007, Peinf101Scf00454g00007, Peinf101Scf00457g06017, Peinf101Scf00457g13014, Peinf101Scf00465g03029, Peinf101Scf00471g02017, Peinf101Scf00475g00011, Peinf101Scf00476g19030, Peinf101Scf00482g07020,
Peinf101Scf00483g00024, Peinf101Scf00495g06009, Peinf101Scf00500g10031, Peinf101Scf00500g11022, Peinf101Scf00500g12016, Peinf101Scf00500g13019, Peinf101Scf00514g01010, Peinf101Scf00523g02040, Peinf101Scf00524g00005, Peinf101Scf00526g04016, Peinf101Scf00529g02007, Peinf101Scf00546g02004, Peinf101Scf00553g00017, Peinf101Scf00558g10018, Peinf101Scf00559g01013, Peinf101Scf00559g12002, Peinf101Scf00564g07018, Peinf101Scf00567g02053, Peinf101Scf00576g02014, Peinf101Scf00579g00016, Peinf101Scf00584g00002, Peinf101Scf00584g00003, Peinf101Scf00590g16026, Peinf101Scf00594g15023, Peinf101Scf00598g00043,
Peinf101Scf00604g05015, Peinf101Scf00620g03017, Peinf101Scf00623g04007, Peinf101Scf00625g09014, Peinf101Scf00641t01001, Peinf101Scf00647g01008, Peinf101Scf00650g09026, Peinf101Scf00650g13003, Peinf101Scf00650g25034, Peinf101Scf00652g03017, Peinf101Scf00655g10007, Peinf101Scf00661g02039, Peinf101Scf00665g02026, Peinf101Scf00665g17025, Peinf101Scf00665g19001, Peinf101Scf00679g07005, Peinf101Scf00680g06015, Peinf101Scf00682g01068, Peinf101Scf00694g01001, Peinf101Scf00699g01018, Peinf101Scf00713g07022, Peinf101Scf00719g03004, Peinf101Scf00737g00002, Peinf101Scf00737t03001, Peinf101Scf00746g08004,
Peinf101Scf00762g10008, Peinf101Scf00771g07001, Peinf101Scf00782g05024, Peinf101Scf00782g13002, Peinf101Scf00789g00016, Peinf101Scf00791g05007, Peinf101Scf00793g01002, Peinf101Scf00814g01016, Peinf101Scf00824g07047, Peinf101Scf00834g01011, Peinf101Scf00835g03011, Peinf101Scf00845g01014, Peinf101Scf00846g00024, Peinf101Scf00856g01008, Peinf101Scf00872g05014, Peinf101Scf00872g10035, Peinf101Scf00878g04014, Peinf101Scf00879g01007, Peinf101Scf00879g05009, Peinf101Scf00889g13027, Peinf101Scf00890g00007, Peinf101Scf00898g02013, Peinf101Scf00898g02028, Peinf101Scf00898g04033, Peinf101Scf00898g05055,
Peinf101Scf00904g02023, Peinf101Scf00906g04002, Peinf101Scf00906g05006, Peinf101Scf00914g06033, Peinf101Scf00925g19005, Peinf101Scf00926g03010, Peinf101Scf00930g00027, Peinf101Scf00931g05046, Peinf101Scf00957g01004, Peinf101Scf00962g16030, Peinf101Scf00962g23038, Peinf101Scf00962g26063, Peinf101Scf00963t00001, Peinf101Scf00967g13007, Peinf101Scf00978g03015, Peinf101Scf00984g04026, Peinf101Scf01006g00017, Peinf101Scf01015g00015, Peinf101Scf01031g04005, Peinf101Scf01044g03034, Peinf101Scf01047g06008, Peinf101Scf01055g06005, Peinf101Scf01097g02016, Peinf101Scf01097g03013, Peinf101Scf01134g02008,
Peinf101Scf01145g07001, Peinf101Scf01149g06010, Peinf101Scf01151g00015, Peinf101Scf01151g00021, Peinf101Scf01164g00005, Peinf101Scf01164g06015, Peinf101Scf01174g04004, Peinf101Scf01175g06020, Peinf101Scf01178g04007, Peinf101Scf01190g00011, Peinf101Scf01192g05007, Peinf101Scf01192g05052, Peinf101Scf01192g08027, Peinf101Scf01192g09064, Peinf101Scf01203g09013, Peinf101Scf01221g00015, Peinf101Scf01234g05020, Peinf101Scf01234g09040, Peinf101Scf01248g03005, Peinf101Scf01254g07002, Peinf101Scf01271g07028, Peinf101Scf01272g01010, Peinf101Scf01294g07058, Peinf101Scf01306g01029, Peinf101Scf01317g10002,
Peinf101Scf01317g10024, Peinf101Scf01318g01004, Peinf101Scf01329g05003, Peinf101Scf01329g09016, Peinf101Scf01329t04001, Peinf101Scf01438g00015, Peinf101Scf01452g14026, Peinf101Scf01452g16030, Peinf101Scf01482g08020, Peinf101Scf01503g01021, Peinf101Scf01533g01051, Peinf101Scf01550g01015, Peinf101Scf01556g03040, Peinf101Scf01559g01019, Peinf101Scf01577g04007, Peinf101Scf01580g06030, Peinf101Scf01605g04010, Peinf101Scf01631g00025, Peinf101Scf01632g00004, Peinf101Scf01633g07001, Peinf101Scf01645g01011, Peinf101Scf01659g00023, Peinf101Scf01666t02001, Peinf101Scf01734g05024, Peinf101Scf01734g05028,
Peinf101Scf01741g00015, Peinf101Scf01822g04005, Peinf101Scf01836g08025, Peinf101Scf01862g04044, Peinf101Scf01878g05023, Peinf101Scf01889g01046, Peinf101Scf01889g02030, Peinf101Scf01934g00008, Peinf101Scf01947g01057, Peinf101Scf01964g01034, Peinf101Scf01974g00010, Peinf101Scf01985g03018, Peinf101Scf02008g02008, Peinf101Scf02018g00018, Peinf101Scf02028g00006, Peinf101Scf02030g08034, Peinf101Scf02035g00038, Peinf101Scf02063g00011, Peinf101Scf02075g00009, Peinf101Scf02082g00027, Peinf101Scf02093g04016, Peinf101Scf02115g00006, Peinf101Scf02115g00029, Peinf101Scf02138g01003, Peinf101Scf02154g01019,
Peinf101Scf02161g00031, Peinf101Scf02197g00004, Peinf101Scf02199g01002, Peinf101Scf02206g05006, Peinf101Scf02217g00010, Peinf101Scf02223g00019, Peinf101Scf02272g00044, Peinf101Scf02317g00060, Peinf101Scf02318g07003, Peinf101Scf02339g01035, Peinf101Scf02339g07017, Peinf101Scf02382g02031, Peinf101Scf02382g06021, Peinf101Scf02501g02013, Peinf101Scf02585g00011, Peinf101Scf02593g01047, Peinf101Scf02632g00002, Peinf101Scf02633g04014, Peinf101Scf02756g00028, Peinf101Scf02756g00030, Peinf101Scf02757g00031, Peinf101Scf02898g01023, Peinf101Scf02918g00006, Peinf101Scf02918g00019, Peinf101Scf02918g01003,
Peinf101Scf02918g01005, Peinf101Scf02918g01007, Peinf101Scf03005g01001, Peinf101Scf03038g00075, Peinf101Scf03041g00005, Peinf101Scf03060g00024, Peinf101Scf03125g00009, Peinf101Scf03171g01035, Peinf101Scf03171g04043, Peinf101Scf03291g01014, Peinf101Scf03301g00021, Peinf101Scf03382g00056, Peinf101Scf03526g01023, Peinf101Scf03556g00036, Peinf101Scf03794g00020, Peinf101Scf03954g00016, Peinf101Scf03993g00022, Peinf101Scf04019g00006, Peinf101Scf04090g00022, Peinf101Scf04211g00004, Peinf101Scf04311g00026, Peinf101Scf04394g00021, Peinf101Scf04403g03056, Peinf101Scf04519g02063, Peinf101Scf04554g00008,
Peinf101Scf04578g00001, Peinf101Scf04736g01017, Peinf101Scf04888g00012, Peinf101Scf05095g01044, Peinf101Scf05146g00012, Peinf101Scf05154g00010, Peinf101Scf05193g00014, Peinf101Scf05363g00047, Peinf101Scf05587g00004, Peinf101Scf05888g00042, Peinf101Scf06199g00016, Peinf101Scf06809g00013, Peinf101Scf06810g00017, Peinf101Scf07386g00014, Peinf101Scf08574g00018, Peinf101Scf09200g00011, Peinf101Scf09386g00003, Peinf101Scf10332g00003, Peinf101Scf10361g00009, Peinf101Scf10409g00008, Peinf101Scf10604g00007, Peinf101Scf17728g00003, Peinf101Scf18829g00001

Regulon: Peinf101Scf01632g03025 targets
